guanosine nucleotides degradation I

Organism: Dianthus caryophyllus
Source: CarnationCyc enzyme list, placed on PMN pathways by enzyme name (computationally predicted pathway/genome database)

Reaction steps:
1. GMP + H2O => guanosine + phosphate (EC 3.1.3.5; RXN-7609)
   no enzyme is linked to this step in the database
2. H+ + H2O + guanosine => ammonium + xanthosine (EC 3.5.4.15; GUANOSINE-DEAMINASE-RXN)
   no enzyme is linked to this step in the database
3. xanthosine + H2O => D-ribofuranose + xanthine (EC 3.2.2.1; RXN0-363)
   no enzyme is linked to this step in the database
4. xanthine + NAD+ + H2O <=> urate + NADH + H+ (EC 1.17.1.4; RXN0-901)
   enzyme: xanthine:NAD+ oxidoreductase, encoded by DCA35425, DCA25946, DCA6659, DCA718, DCA12596

Genes (5): DCA35425, DCA25946, DCA6659, DCA718, DCA12596

Identifier: PWY-6607
Pathway class: Guanosine Nucleotide Degradation
Part of: superpathway of guanosine nucleotides degradation (plants)
Evidence in the reference record: computational

Summary (from the reference record of this pathway):
General Background The distinction between nucleoside degradation and salvage is not always straight forward. A general rule is that degradation pathways start with the nucleotide forms and convert them to simpler forms, eventually leading to complete mineralization, while salvage pathways start with either the nucleoside or the free base form, and convert those to the nucleotide forms. Nucleotide recycling is achieved by a combination of both types - a nucleotide is partially degraded via a degradation pathway, but the products are shuttled into a salvage pathway rather then towrds complete mineralization. About This Pathway In most plants, purine nucleotides are completely degraded to CO2 and ammonia via the ureides S-allantoin and allantoate. This degradation proceeds via the intermediates xanthine and urate. The initial step of GMP degradation in this pathway is the conversion of GMP to guanosine, which is degraded to xanthine via xanthosine. A different route from guanosine to xanthine is described in pathway guanosine nucleotides degradation II. Studies in tea leaves and cultured Catharanthus roseus cells showed that guanosine deaminase activity was much higher than that of guanine deaminase, indicating that degradation of GMP via the pathway depicted here is likely to be the major route in this plant. However, the guanosine deaminase enzymatic activity has not been reported from other sources. Regardless of the exact steps leading to its formation, xanthine is converted to urate by xanthine dehydrogenase [PMID 14726515], and the latter is converted to S-allantoin as described in urate degradation to allantoin.
